Organism: Sinomicrobium kalidii HD2P242, genome GCF_021183825.1 (Bacteroidota); 1 of 1 orthologous groups of one pathway present.

- Eda, 2-keto-3-deoxy-6-phosphogluconate aldolase (COG0800; EC 4.1.2.14): LS482_RS16450 (WP_233028604.1, 223 aa)

Pathway or system: Entner-Doudoroff pathway.
